# Riboflavin metabolism - Fluviibacter phosphoraccumulans
KEGG pathway fpho00740
Organism: Fluviibacter phosphoraccumulans (Prokaryotes > Bacteria > Betaproteobacteria > Fluviibacter)
Projected from a reference pathway through KEGG orthologs, so not all of it need apply to this organism.
Only part of this genome's gene assignments is listed here.
Class: Metabolism > Metabolism of cofactors and vitamins

Riboflavin biosynthesis, plants and bacteria, GTP => riboflavin/FMN/FAD (module M00125, partly present):
1) GTP => 2,5-Diamino-6-(5-phospho-D-ribosylamino)pyrimidin-4(3H)-one. GTP + 4 H2O <=> Formate + 2,5-Diamino-6-(5-phospho-D-ribosylamino)pyrimidin-4(3H)-one + 2 Orthophosphate (R00425, EC 3.5.4.25). Catalysed by 3,4-dihydroxy 2-butanone 4-phosphate synthase / GTP cyclohydrolase II: ribB (SHINM1_021280).
2) 2,5-Diamino-6-(5-phospho-D-ribosylamino)pyrimidin-4(3H)-one => 5-Amino-6-(5'-phosphoribosylamino)uracil. 2,5-Diamino-6-(5-phospho-D-ribosylamino)pyrimidin-4(3H)-one + H2O <=> 5-Amino-6-(5'-phosphoribosylamino)uracil + Ammonia (R03459, EC 3.5.4.26). Catalysed by diaminohydroxyphosphoribosylaminopyrimidine deaminase / 5-amino-6-(5-phosphoribosylamino)uracil reductase: ribD (SHINM1_001420).
3) 5-Amino-6-(5'-phosphoribosylamino)uracil => 5-Amino-6-(5'-phospho-D-ribitylamino)uracil. 5-Amino-6-(5'-phospho-D-ribitylamino)uracil + NADP+ <=> 5-Amino-6-(5'-phosphoribosylamino)uracil + NADPH + H+ (R03458, EC 1.1.1.193). Catalysed by diaminohydroxyphosphoribosylaminopyrimidine deaminase / 5-amino-6-(5-phosphoribosylamino)uracil reductase: ribD.
4) 5-Amino-6-(5'-phospho-D-ribitylamino)uracil => 5-Amino-6-(1-D-ribitylamino)uracil. Reaction R07280.
5) New starting compound: D-Ribulose 5-phosphate => L-3,4-Dihydroxybutan-2-one 4-phosphate. D-Ribulose 5-phosphate <=> L-3,4-Dihydroxybutan-2-one 4-phosphate + Formate (R07281, EC 4.1.99.12). Catalysed by 3,4-dihydroxy 2-butanone 4-phosphate synthase / GTP cyclohydrolase II: ribB.
6) 5-Amino-6-(1-D-ribitylamino)uracil + L-3,4-Dihydroxybutan-2-one 4-phosphate => 6,7-Dimethyl-8-(D-ribityl)lumazine. 5-Amino-6-(1-D-ribitylamino)uracil + L-3,4-Dihydroxybutan-2-one 4-phosphate <=> 6,7-Dimethyl-8-(D-ribityl)lumazine + 2 H2O + Orthophosphate (R04457, EC 2.5.1.78). Catalysed by 6,7-dimethyl-8-ribityllumazine synthase: ribH (SHINM1_021270).
7) 6,7-Dimethyl-8-(D-ribityl)lumazine => Riboflavin. 2 6,7-Dimethyl-8-(D-ribityl)lumazine <=> Riboflavin + 5-Amino-6-(1-D-ribitylamino)uracil (R00066, EC 2.5.1.9). Catalysed by riboflavin synthase: ribE (SHINM1_021290).
8) Riboflavin => FMN. ATP + Riboflavin <=> ADP + FMN (R00549, EC 2.7.1.26). Catalysed by riboflavin kinase / FMN adenylyltransferase: ribF (SHINM1_012490).
9) FMN => FAD. ATP + FMN <=> Diphosphate + FAD (R00161, EC 2.7.7.2). Catalysed by riboflavin kinase / FMN adenylyltransferase: ribF.

Further reactions:
- FMN => Riboflavin. FMN + H2O <=> Riboflavin + Orthophosphate (R00548, EC 3.1.3.2). Catalysed by acid phosphatase (class A): SHINM1_017600.
- Reduced FMN => Dimethylbenzimidazole. Reduced FMN + Oxygen <=> Dimethylbenzimidazole + D-Erythrose 4-phosphate + H2O (R09083, EC 1.13.11.79). Catalysed by 5,6-dimethylbenzimidazole synthase: SHINM1_019340.
- Dimethylallyl phosphate + Reduced FMN => Prenylated FMNH2. Dimethylallyl phosphate + Reduced FMN <=> Prenylated FMNH2 + Orthophosphate (R11225, EC 2.5.1.129). Catalysed by flavin prenyltransferase: ubiX (SHINM1_019890).
- Dimethylallyl diphosphate => Dimethylallyl phosphate. Dimethylallyl diphosphate + H2O <=> Dimethylallyl phosphate + Orthophosphate (R12896, EC 3.6.1.-). Catalysed by ADP-ribose diphosphatase: SHINM1_004900.
